Glucuronidation

Organism: Schizosaccharomyces pombe
Source: Reactome R-SPO-156588; GO: glucuronate metabolic process (GO:0019585)

Inferred computationally, by protein orthology, from the curated human pathway; names of forms and residue numbers follow that pathway's proteins.

Parent pathway: Phase II - Conjugation of compounds
Child pathways:
- Formation of the active cofactor, UDP-glucuronate

References, PMID: 10836148, 14977861

Genes (sub-pathways included) (1): fyu1